One subsystem of AGORA2 Klebsiella oxytoca CAV1374, a genome-scale metabolic model of Klebsiella oxytoca CAV1374, version 2.01: 4 reactions and 4 genes.
Reactions are grouped by the subsystem they have in other AGORA2 strains.

reaction | equation | compartment | EC | gene rule | PMID
Adenine Phosphoribosyltransferase | Adenine + 5-Phospho-alpha-D-ribose 1-diphosphate → AMP + Diphosphate | cytoplasm | 2.4.2.7, 2.4.2.8 | Klebsiella_oxytoca_CAV1374__.RAST.CDS.5059 | -
Guanine Phosphoribosyltransferase | Guanine + 5-Phospho-alpha-D-ribose 1-diphosphate → GMP + Diphosphate | cytoplasm | 2.4.2.22, 2.4.2.7, 2.4.2.8 | Klebsiella_oxytoca_CAV1374__.RAST.CDS.5486 or Klebsiella_oxytoca_CAV1374__.RAST.CDS.5362 | -
Hypoxanthine Phosphoribosyltransferase (Hypoxanthine) | Hypoxanthine + 5-Phospho-alpha-D-ribose 1-diphosphate → IMP + Diphosphate | cytoplasm | 2.4.2.8 | Klebsiella_oxytoca_CAV1374__.RAST.CDS.5486 | -
uracil phosphoribosyltransferase | 5-Phospho-alpha-D-ribose 1-diphosphate + uracil → Diphosphate + UMP | cytoplasm | 2.4.2.9 | Klebsiella_oxytoca_CAV1374__.RAST.CDS.1993 and unknown gene | -

Subsystem: Nucleotide salvage pathway